Pathway: Mismatch repair - Pontimonas salivibrio
KEGG pathway psai03430
Organism: Pontimonas salivibrio (Prokaryotes > Bacteria > Actinomycetota > Pontimonas)
Derived from the reference map by orthology, which does not show that the pathway is active here.
Only part of this genome's gene assignments is listed here.
Class: Genetic Information Processing > Replication and repair

Genes:
C3B54_11646: DNA ligase (NAD+) [K01972; EC 6.5.1.2]
C3B54_11990: DNA polymerase-3 subunit alpha DnaE [K02337; EC 2.7.7.7]
C3B54_11134: DNA polymerase-3 subunit beta [K02338; EC 2.7.7.7]
C3B54_11796: DNA polymerase-3 subunit delta [K02340; EC 2.7.7.7]
C3B54_11397: DNA polymerase-3 subunit delta' [K02341; EC 2.7.7.7]
C3B54_111034: DNA polymerase-3 subunit epsilon [K02342; EC 2.7.7.7]
C3B54_111731: DNA polymerase-3 subunit gamma/tau DnaX [K02343; EC 2.7.7.7]
C3B54_11152: single-stranded DNA binding protein priB [K03111]
C3B54_11729: single-strand DNA-binding protein [K03111]
C3B54_11534: exodeoxyribonuclease VII large subunit [K03601; EC 3.1.11.6]
C3B54_11533: exodeoxyribonuclease VII small subunit [K03602; EC 3.1.11.6]
C3B54_111543: ATP-dependent DNA helicase PcrA/UvrD [K03657; EC 5.6.2.4]
C3B54_111547: double strand break repair helicase AdnB [K03657; EC 5.6.2.4]
C3B54_11366: DNA helicase PcrA [K03657; EC 5.6.2.4]
